External stimuli response > temperature > heat response > monogalactosyldiacylglycerol lipase (HIL1)
Fragaria vesca, MapMan bin assignment (PLAZA 5.0)

Identifier: 26.4.2.2
Parent bin: External stimuli response > temperature > heat response

Genes assigned to this bin (1):
- FvH4_4g05250
